A KEGG organism pathway
Organism: Pyricularia grisea (Eukaryotes > Fungi > Ascomycetes > Sordariomycetes)
Derived from the reference map by orthology, which does not show that the pathway is active here.

Reaction sequence 1
Step 1: D-Mannose => D-Mannose 6-phosphate. ATP + D-Mannose <=> ADP + D-Mannose 6-phosphate (R01326, EC 2.7.1.1). Catalysed by hexokinase: PgNI_06258, PgNI_08700, PgNI_10314.
Step 2: D-Mannose 6-phosphate <=> D-Mannose 1-phosphate (R01818, EC 5.4.2.8). Catalysed by phosphomannomutase: PgNI_03857.
Step 3: D-Mannose 1-phosphate => GDP-mannose. GTP + D-Mannose 1-phosphate <=> Diphosphate + GDP-mannose (R00885, EC 2.7.7.13). Catalysed by mannose-1-phosphate guanylyltransferase: PgNI_02335, PgNI_04211.

Further reactions
* D-Fructose 6-phosphate <=> D-Mannose 6-phosphate. D-Mannose 6-phosphate <=> D-Fructose 6-phosphate (R00772, EC 5.3.1.8). Catalysed by mannose-6-phosphate isomerase: PgNI_00089.
* D-Fructose => D-Fructose 6-phosphate. ATP + D-Fructose <=> ADP + D-Fructose 6-phosphate (R00760, EC 2.7.1.1). Catalysed by hexokinase: PgNI_06258, PgNI_08700, PgNI_10314.
* D-Fructose 6-phosphate => D-Fructose 1,6-bisphosphate. ATP + D-Fructose 6-phosphate <=> ADP + D-Fructose 1,6-bisphosphate (R00756, EC 2.7.1.11). Catalysed by 6-phosphofructokinase 1: PgNI_10762.
* D-Fructose 1,6-bisphosphate => D-Fructose 6-phosphate. D-Fructose 1,6-bisphosphate + H2O <=> D-Fructose 6-phosphate + Orthophosphate (R00762, EC 3.1.3.11). Catalysed by fructose-1,6-bisphosphatase I: PgNI_04506.
* D-Fructose 1,6-bisphosphate <=> D-Glyceraldehyde 3-phosphate. D-Fructose 1,6-bisphosphate <=> Glycerone phosphate + D-Glyceraldehyde 3-phosphate (R01068, EC 4.1.2.13). Catalysed by fructose-bisphosphate aldolase, class II: PgNI_09212, PgNI_10246, PgNI_11796.
* D-Glyceraldehyde 3-phosphate <=> Glycerone phosphate (R01015, EC 5.3.1.1). Catalysed by triosephosphate isomerase (TIM): PgNI_04497, PgNI_10249.
* D-Fructose 6-phosphate => beta-D-Fructose 2,6-bisphosphate. ATP + D-Fructose 6-phosphate <=> ADP + beta-D-Fructose 2,6-bisphosphate (R13202, EC 2.7.1.105). Catalysed by 6-phosphofructo-2-kinase: PgNI_00224.
* beta-D-Fructose 2,6-bisphosphate => D-Fructose 6-phosphate. beta-D-Fructose 2,6-bisphosphate + H2O <=> D-Fructose 6-phosphate + Orthophosphate (R00763, EC 3.1.3.46). Catalysed by 6-phosphofructo-2-kinase / fructose-2,6-biphosphatase 4: PgNI_02789.
* D-Fructose 1-phosphate <=> Glycerone phosphate + D-Glyceraldehyde (R02568, EC 4.1.2.13). Catalysed by fructose-bisphosphate aldolase, class II: PgNI_09212, PgNI_10246, PgNI_11796.
* D-Glyceraldehyde => D-Glyceraldehyde 3-phosphate. ATP + D-Glyceraldehyde <=> ADP + D-Glyceraldehyde 3-phosphate (R01059, EC 2.7.1.28). Catalysed by triose/dihydroxyacetone kinase / FAD-AMP lyase (cyclizing): PgNI_06903, PgNI_10247.
* 1,4-beta-D-Mannan => D-Mannose. 1,4-beta-D-Mannan + (n-1) H2O <=> n D-Mannose (R01332, EC 3.2.1.78). Catalysed by mannan endo-1,4-beta-mannosidase: PgNI_11178, PgNI_02240.
* GDP-mannose => 2-(alpha-D-Mannosyl)-3-phosphoglycerate. GDP-mannose + 3-Phospho-D-glycerate <=> GDP + 2-(alpha-D-Mannosyl)-3-phosphoglycerate (R05768, EC 2.4.1.217). Catalysed by mannosyl-3-phosphoglycerate synthase: PgNI_02833.
* L-Rhamnofuranose => L-Rhamnono-1,4-lactone. L-Rhamnofuranose + NAD+ <=> L-Rhamnono-1,4-lactone + NADH + H+ (R03942, EC 1.1.1.173). Catalysed by L-rhamnose 1-dehydrogenase: PgNI_07905.
* L-Rhamnono-1,4-lactone => L-Rhamnonate. L-Rhamnono-1,4-lactone + H2O <=> L-Rhamnonate (R03772, EC 3.1.1.65). Catalysed by L-rhamnono-1,4-lactonase: PgNI_03353.
* L-Rhamnonate => 2-Dehydro-3-deoxy-L-rhamnonate. L-Rhamnonate <=> 2-Dehydro-3-deoxy-L-rhamnonate + H2O (R03774, EC 4.2.1.90). Catalysed by L-rhamnonate dehydratase: PgNI_07904.
* 2-Dehydro-3-deoxy-L-rhamnonate => (S)-Lactaldehyde. 2-Dehydro-3-deoxy-L-rhamnonate <=> (S)-Lactaldehyde + Pyruvate (R02261, EC 4.1.2.53). Catalysed by 2-keto-3-deoxy-L-rhamnonate aldolase: PgNI_08288.
* D-Sorbitol <=> D-Fructose. D-Sorbitol + NAD+ <=> D-Fructose + NADH + H+ (R00875, EC 1.1.1.14). Catalysed by L-iditol 2-dehydrogenase: PgNI_09159.
* D-Allose 6-phosphate <=> D-Allulose 6-phosphate (R09030, EC 5.3.1.6). Catalysed by ribose 5-phosphate isomerase B: PgNI_09210.
* L-Rhamnose => L-Rhamnono-1,4-lactone. L-Rhamnose + NADP+ <=> L-Rhamnono-1,4-lactone + NADPH + H+ (R10788, EC 1.1.1.377, 1.1.1.378). Catalysed by L-rhamnose 1-dehydrogenase: PgNI_07905.
* L-Rhamnose => L-Rhamnono-1,4-lactone. L-Rhamnose + NAD+ <=> L-Rhamnono-1,4-lactone + NADH + H+ (R10995, EC 1.1.1.378). Catalysed by L-rhamnose 1-dehydrogenase: PgNI_07905.
* D-Mannitol 1-phosphate <=> D-Fructose 6-phosphate. D-Mannitol 1-phosphate + NAD+ <=> D-Fructose 6-phosphate + NADH + H+ (R00758, EC 1.1.1.17). Catalysed by mannitol-1-phosphate 5-dehydrogenase: PgNI_06412.
* Mannitol <=> D-Fructose. Mannitol + NAD+ <=> D-Fructose + NADH + H+ (R00868, EC 1.1.1.67). Catalysed by mannitol 2-dehydrogenase: PgNI_10174.

Compounds on the reference map, across all species
D-Fructose 6-phosphate; D-Fructose; GDP-mannose; Glycerone phosphate; D-Glyceraldehyde 3-phosphate; D-Mannose; (S)-Lactate; L-Sorbose; alpha-D-Glucose; D-Mannose 6-phosphate; GDP-L-fucose; D-Fructose 1,6-bisphosphate; Mannitol; (S)-Lactaldehyde; Mannan; L-Rhamnose; D-Glyceraldehyde; D-Mannose 1-phosphate; D-Mannitol 1-phosphate; beta-D-Fructose 2,6-bisphosphate; D-Sorbitol; L-Rhamnulose; GDP-D-mannuronate; L-Fucose; D-Fructose 1-phosphate; Sorbitol 6-phosphate; L-Fuculose 1-phosphate; L-Rhamnulose 1-phosphate; GDP-4-dehydro-6-deoxy-D-mannose; Fructan; D-Allose; L-Fuconate; L-Fuculose; (Alginate)n; L-Rhamnonate; L-Rhamnofuranose; 1,4-beta-D-Mannan; Sorbose 1-phosphate; D-Allose 6-phosphate; GDP-6-deoxy-D-talose; L-Fucose 1-phosphate; L-Rhamnono-1,4-lactone; GDP-6-deoxy-D-mannose; beta-D-Fructose 2-phosphate; 2-Dehydro-3-deoxy-L-fuconate; 2-Dehydro-3-deoxy-L-rhamnonate; (beta-D-Mannuronate)n; Oligouronide with 4-deoxy-alpha-L-erythro-hex-4-enopyranuronosyl group; ADP-mannose; 2-(alpha-D-Mannosyl)-3-phosphoglycerate; 2-O-(alpha-D-Mannosyl)-D-glycerate; L-Fucono-1,5-lactone; D-Allulose 6-phosphate; 2,4-Diketo-3-deoxy-L-fuconate; beta-L-Fucopyranose

This pathway is Fructose and mannose metabolism - Pyricularia grisea.
KEGG pathway pgri00051
Class: Metabolism > Carbohydrate metabolism

Modules complete in this genome
* GDP-Man biosynthesis, Man => GDP-Man (M01015)
* GDP-Man biosynthesis, Fru-6P => GDP-Man (M01000)

Related pathways
* Glycolysis / Gluconeogenesis; Galactose metabolism; Ascorbate and aldarate metabolism; N-Glycan biosynthesis; Amino sugar and nucleotide sugar metabolism; Pyruvate metabolism
